Circadian rhythm

Organism: Leersia perrieri
Source: Plant Reactome R-LPE-8933811; GO: circadian rhythm (GO:0007623)

Inferred computationally, by protein orthology, from the curated rice pathway; names of forms and residue numbers follow that pathway's proteins.

Steps (the source gives no order; links and order are inferred where one step's product is used by another):

Step 1. conversion of active PHYA into inactive PHYA
Equation: LPERR03G26810 (active) → LPERR03G26810 (inactive)
Location: cytosol
Next: step 3, step 2

Step 2. conversion of inactive PHYA into active PHYA
Equation: LPERR03G26810 (inactive) → LPERR03G26810 (active)
Location: cytosol
Next: step 3, step 1

Step 3. translocation of PHYA from cytosol to nucleoplasm
Equation: LPERR03G26810 [cytosol] → LPERR03G26810 [nucleoplasm]
Next: step 4

Step 4. Formation of PIF3:PhyA complex unde red light
Equation: LPERR01G10950 + LPERR03G26810 → PIF3:PHYA
Location: nucleoplasm
Where:
  PIF3:PHYA = complex of LPERR01G10950, LPERR03G26810
Next: step 7

Step 5. Expression of ELF3
Outputs: Homologues of ELF3
Location: nucleoplasm
Where:
  Homologues of ELF3 = any of LPERR06G17350, LPERR01G17080
Next: step 11, step 6

Step 6. Expression of PRR95
Outputs: LPERR09G13410
Location: nucleoplasm
Inhibited by: Homologues of ELF3
Next: step 7

Step 7. Expression of CCA1
Outputs: LPERR08G03480
Location: nucleoplasm
Positive regulators: CK2 alpha:CK2 beta | PIF3:PHYA
Inhibited by: LPERR11G03180 | LPERR09G13410 | LPERR07G24210 | LPERR02G31580
Where:
  CK2 alpha:CK2 beta = complex of LPERR07G12580, LPERR03G29550
Next: step 9, step 8

Step 8. Phosphorylation of CCA1
Equation: LPERR08G03480 + ATP → ADP + phosphorylated LPERR08G03480
Location: nucleoplasm
Enzyme or catalyst: CK2 alpha:CK2 beta, protein serine/threonine kinase activity (EC 2.7.11.-)
Next: step 9

Step 9. Expression of PRR1/TOC1
Outputs: LPERR02G19770
Location: nucleoplasm
Positive regulators: LPERR01G05030
Inhibited by: LPERR08G03480
Next: step 10, step 21

Step 10. Expression of CHE
Outputs: LPERR02G31580
Location: nucleoplasm
Inhibited by: LPERR02G19770
Next: step 7

Step 11. Binding of COP1 to ELF3
Equation: LPERR02G27960 + Homologues of ELF3 → COP1:ELF3
Location: nucleoplasm
Where:
  COP1:ELF3 = complex of LPERR02G27960, Homologues of ELF3
Next: step 12

Step 12. ubiquitin mediated degradation of GI protein
Inputs: LPERR01G05030
Location: nucleoplasm
Inhibited by: COP1:ELF3

Step 13. conversion of active PHYB into inactive PHYB
Equation: LPERR03G13050 (active) → LPERR03G13050 (inactive)
Location: cytosol
Positive regulators: Far-red light
Where:
  Far-red light = photon
Next: step 15, step 14

Step 14. conversion of inactive PHYB into active PHYB
Equation: LPERR03G13050 (inactive) → LPERR03G13050 (active)
Location: cytosol
Positive regulators: Red light
Inhibited by: Homologues of ELF3
Where:
  Red light = photon
Next: step 15, step 13

Step 15. translocation of PHYB from cytosol to nucleoplasm
Equation: LPERR03G13050 [cytosol] → LPERR03G13050 [nucleoplasm]
Next: step 16

Step 16. Formation of PIF3:PhyB complex under red light
Equation: LPERR01G10950 + LPERR03G13050 → PIF3:PHYB
Location: nucleoplasm
Where:
  PIF3:PHYB = complex of LPERR01G10950, LPERR03G13050

Step 17. Activation of CRY
Outputs: CRY
Location: nucleoplasm
Positive regulators: Blue light
Where:
  CRY = any of LPERR02G17390, LPERR02G20180
  Blue light = photon
Next: step 18

Step 18. Formation of COP1:SPA1 complex
Equation: LPERR02G27960 + LPERR05G22030 → COP1:SPA1
Location: nucleoplasm
Inhibited by: CRY
Where:
  COP1:SPA1 = complex of LPERR02G27960, LPERR05G22030
Next: step 19

Step 19. ubiquitin mediated degradation of HY5
Inputs: LPERR02G06800
Location: nucleoplasm
Inhibited by: COP1:SPA1

Step 20. Stabilization of ZTL
Equation: ZTL + LPERR01G05030 → ZTL:GI
Location: nucleoplasm
Enzyme or catalyst: ZTL, blue light photoreceptor activity
Where:
  ZTL = any of LPERR06G21460, LPERR02G03500
  ZTL:GI = complex of ZTL, LPERR01G05030
Next: step 21

Step 21. ubiquitin mediated degradation of TOC1
Inputs: LPERR02G19770
Location: nucleoplasm
Inhibited by: ZTL:GI

Step 22. Formation of FKF1:GI complex under blue light
Equation: LPERR11G13010 + LPERR01G05030 → FKF1:GI
Location: nucleoplasm
Enzyme or catalyst: LPERR11G13010, blue light photoreceptor activity
Where:
  FKF1:GI = complex of LPERR11G13010, LPERR01G05030

Participating genes (22): LPERR01G05030, LPERR01G10950, LPERR01G17080, LPERR02G03500, LPERR02G06800, LPERR02G17390, LPERR02G19770, LPERR02G20180, LPERR02G27960, LPERR02G31580, LPERR03G13050, LPERR03G26810, LPERR03G29550, LPERR05G22030, LPERR06G17350, LPERR06G21460, LPERR07G12580, LPERR07G24210, LPERR08G03480, LPERR09G13410, LPERR11G03180, LPERR11G13010